Protein modification > phosphorylation > protein kinase (CDC7)
Saccharum spontaneum, MapMan bin assignment (PLAZA 5.0)

Identifier: 18.4.10
Parent bin: Protein modification > phosphorylation

Genes assigned to this bin (3):
- Sspon.01G0014230-1A
- Sspon.01G0014230-2C
- Sspon.01G0014230-3D
